MapMan bin: Cell cycle organisation > germline development > central cell fertilization > regulatory factor (GLAUCE)
Species: Schrenkiella parvula
Database: MapMan bin assignment (PLAZA 5.0)
Identifier: 13.7.3.1
Parent bin: Cell cycle organisation > germline development > central cell fertilization

Genes assigned to this bin (1):
- Sp5g20230
